Histidine biosynthesis in Robiginitalea biformata HTCC2501

Genome GCF_000024125.1 (Bacteroidota); 11 of 11 orthologous groups present.

- PrsA, Phosphoribosylpyrophosphate synthetase (COG0462; EC 2.7.6.1): RB2501_RS01525 (WP_015752953.1, 297 aa), RB2501_RS01650 (WP_015752977.1, 313 aa)
- HisG, ATP phosphoribosyltransferase (COG0040; EC 2.4.2.17): RB2501_RS11480 (WP_015754994.1, 285 aa)
- HisI2, Phosphoribosyl-ATP pyrophosphohydrolase (COG0140; EC 3.6.1.31): RB2501_RS11440 (WP_015754986.1, 206 aa)
- HisI1, Phosphoribosyl-AMP cyclohydrolase (COG0139; EC 3.5.4.19): RB2501_RS11440 (WP_015754986.1, 206 aa)
- HisA, Phosphoribosylformimino-5-aminoimidazole carboxamide ribonucleotide (ProFAR) isomerase (COG0106; EC 5.3.1.16): RB2501_RS11455 (WP_015754989.1, 246 aa)
- HisF, Imidazole glycerol-phosphate, synthase subunit (COG0107; EC 4.3.2.10): RB2501_RS11445 (WP_015754987.1, 251 aa)
- HisH, Imidazole glycerol-phosphate synthase, glutamine amidotransferase subunit (COG0118; EC 4.3.2.10): RB2501_RS11460 (WP_015754990.1, 195 aa)
- HisB2, Imidazole glycerol-phosphate dehydratase (COG0131; EC 4.2.1.19): RB2501_RS11465 (WP_041327794.1, 378 aa)
- HisB1/GmhB, Histidinol phosphatase, HAD superfamily (COG0241; EC 3.1.3.15): RB2501_RS11465 (WP_041327794.1, 378 aa)
- HIS2, Histidinol phosphatase, PHP family (COG1387; EC 3.1.3.15): RB2501_RS06890 (WP_015754045.1, 371 aa)
- HisD, Histidinol dehydrogenase (COG0141; EC 1.1.1.23): RB2501_RS11475 (WP_015754993.1, 439 aa)
